Organism: Luminiphilus syltensis NOR5-1B. Proteins placed by automatic annotation (unreviewed entries).

Other members. Genes: udk (NOR51B_75, B8KS95)

Pathway: UMP biosynthesis via salvage pathway (pyrimidine metabolism) in Luminiphilus syltensis NOR5-1B.
